One subsystem of EMBL GEMs Mediterranea massiliensis Marseille P2645, a genome-scale metabolic model of Mediterranea massiliensis Marseille P2645: 12 reactions and 5 genes.
The model file names no subsystems; reactions are grouped by the subsystem or pathway that their identifiers have in BiGG, VMH, KEGG or MetaCyc, so a group may be only a fragment of its pathway.

1. N-Acetylneuraminate pyruvate-lyase, EC 2.5.1.56
   N-Acetyl-D-mannosamine + H2O + Phosphoenolpyruvate → N-Acetylneuraminate + Phosphate  (cytosol)

2. Murein D,D-carboxypeptidase (murein5p3p) (periplasm), EC 3.4.16.4
   H2O + Two linked disacharide pentapeptide and tripeptide murein units (uncrosslinked, middle of chain) → D-Alanine + Two linked disacharide tetrapeptide and tripeptide murein units (uncrosslinked, middle of chain)  (periplasm)
   Genes: dacB [WP_072546432_1]

3. Murein polymerizing transglycosylase
   2 Undecaprenyl-diphospho-N-acetylmuramoyl-(N-acetylglucosamine)-L-ala-D-glu-meso-2,6-diaminopimeloyl-D-ala-D-ala [cytosol] → 2 H+ [cytosol] + 2 Undecaprenyl diphosphate [cytosol] + Two linked disacharide pentapeptide murein units (uncrosslinked, middle of chain) [periplasm]
   Genes: BQ7483_RS05235 [WP_072545131_1] or WP_072546783.1

4. Murein crosslinking transpeptidase 1A:(A2pm->D-ala) (periplasm)
   Two linked disacharide pentapeptide murein units (uncrosslinked, middle of chain) → D-Alanine + Two disacharide linked murein units, pentapeptide crosslinked tetrapeptide (A2pm->D-ala) (middle of chain)  (periplasm)
   Genes: mrdA [WP_072544421_1] or BQ7483_RS05235 [WP_072545131_1]

5. Murein D,D-carboxypeptidase (murein5px4p) (periplasm), EC 3.4.16.4
   H2O + Two disacharide linked murein units, pentapeptide crosslinked tetrapeptide (A2pm->D-ala) (middle of chain) → D-Alanine + Two disacharide linked murein units, tetrapeptide corsslinked tetrapeptide (A2pm->D-ala) (middle of chain)  (periplasm)
   Genes: dacB [WP_072546432_1]

6. Murein crosslinking transpeptidase 1B:(A2pm->A2pm) (periplasm)
   Two linked disacharide pentapeptide murein units (uncrosslinked, middle of chain) → D-Alanyl-D-alanine + Two disacharide linked murein units, pentapeptide corsslinked tripeptide (A2pm->A2pm) (middle of chain)  (periplasm)
   Genes: mrdA [WP_072544421_1] or BQ7483_RS05235 [WP_072545131_1]

7. Murein L,D-carboxypeptidase (murein5px3p) (periplasm), EC 3.4.17.13
   H2O + Two disacharide linked murein units, pentapeptide corsslinked tripeptide (A2pm->A2pm) (middle of chain) → D-Alanyl-D-alanine + Two disacharide linked murein units, tripeptide crosslinked tripeptide (A2pm->A2pm) (middle of chain)  (periplasm)

8. Murein D,D-carboxypeptidase (murein5p5p) (periplasm), EC 3.4.16.4
   H2O + Two linked disacharide pentapeptide murein units (uncrosslinked, middle of chain) → D-Alanine + Two linked disacharide pentapeptide and tetrapeptide murein units (uncrosslinked, middle of chain)  (periplasm)
   Genes: dacB [WP_072546432_1]

9. Murein D,D-carboxypeptidase (murein5p4p) (periplasm), EC 3.4.16.4
   H2O + Two linked disacharide pentapeptide and tetrapeptide murein units (uncrosslinked, middle of chain) → D-Alanine + Two linked disacharide tetrapeptide murein units (uncrosslinked, middle of chain)  (periplasm)
   Genes: dacB [WP_072546432_1]

10. Murein polymerizing transglycosylase 2 (three linked units)
   Undecaprenyl-diphospho-N-acetylmuramoyl-(N-acetylglucosamine)-L-ala-D-glu-meso-2,6-diaminopimeloyl-D-ala-D-ala [cytosol] + Two linked disacharide pentapeptide murein units (uncrosslinked, middle of chain) [periplasm] → H+ [cytosol] + Undecaprenyl diphosphate [cytosol] + Three linked disacharide pentapeptide murein units (uncrosslinked, middle of chain) [periplasm]
   Genes: BQ7483_RS04410 [WP_072544920_1]

11. Murein crosslinking transpeptidase 1A:(A2pm->D-ala) (periplasm)
   Three linked disacharide pentapeptide murein units (uncrosslinked, middle of chain) → 2 D-Alanine + Three disacharide linked murein units (pentapeptide crosslinked tetrapeptide (A2pm->D-ala) tetrapeptide corsslinked tetrapeptide (A2pm->D-ala)) (middle of chain)  (periplasm)
   Genes: mrdA [WP_072544421_1] or BQ7483_RS05235 [WP_072545131_1]

12. Murein D,D-carboxypeptidase (murein5px4px4p) (periplasm), EC 3.4.16.4
   H2O + Three disacharide linked murein units (pentapeptide crosslinked tetrapeptide (A2pm->D-ala) tetrapeptide corsslinked tetrapeptide (A2pm->D-ala)) (middle of chain) → D-Alanine + Three disacharide linked murein units (tetrapeptide crosslinked tetrapeptide (A2pm->D-ala) & tetrapeptide corsslinked tetrapeptide (A2pm->D-ala)) (middle of chain)  (periplasm)
   Genes: dacB [WP_072546432_1]

Genes: mrdA, BQ7483_RS05235, dacB, WP_072546783.1, BQ7483_RS04410

Subsystem: Murein Biosynthesis